RIN3
Organism: Arabidopsis thaliana
Protein name: E3 ubiquitin protein ligase RIN3

Ligands in cell-cell communication lists:
AT5G42740: listed by PlantPhoneDB; from orthologs